Coenzyme A biosynthesis in Acidianus brierleyi

Class: Cofactor biosynthesis. Proteins placed by automatic annotation (unreviewed entries).

Sub-pathway: CoA from (R)-pantothenate
Step 3 of 5: phosphopantothenoylcysteine decarboxylase (EC 4.1.1.36); phosphopantothenate--cysteine ligase (CTP) (EC 6.3.2.5). Genes: coaBC (DFR85_06915, A0A2U9IE95)
  N-[(R)-4-phosphopantothenoyl]-L-cysteine + H(+) = (R)-4'-phosphopantetheine + CO2 [RHEA:16793]
  (R)-4'-phosphopantothenate + L-cysteine + CTP = N-[(R)-4-phosphopantothenoyl]-L-cysteine + CMP + diphosphate + H(+) [RHEA:19397]

Not placed at a step:
Member: 3-methyl-2-oxobutanoate hydroxymethyltransferase (EC 2.1.2.11). Genes: panB (DFR85_00710, A0A2U9IBG9)
  (6R)-5,10-methylene-5,6,7,8-tetrahydrofolate + 3-methyl-2-oxobutanoate + H2O = 2-dehydropantoate + (6S)-5,6,7,8-tetrahydrofolate [RHEA:11824]
Member: 4-phosphopantoate--beta-alanine ligase (EC 6.3.2.36). Genes: DFR85_00705 (A0A2U9IBG7)
  (R)-4-phosphopantoate + beta-alanine + ATP = (R)-4'-phosphopantothenate + AMP + diphosphate + H(+) [RHEA:27930]
